A KEGG organism pathway
Organism: Lysobacter auxotrophicus (Prokaryotes > Bacteria > other Gammaproteobacteria > Lysobacter)
Genes are placed on KEGG's reference pathway by orthology. The organism may not use every step.

## Genes
rocF (LA521A_06050): arginase [K01476; EC 3.5.3.1]
LA521A_16990: arginase family protein [K01476; EC 3.5.3.1]
petA (LA521A_27940): ubiquinol-cytochrome c reductase iron-sulfur subunit [K00411; EC 7.1.1.8]

Name of this pathway: Efferocytosis - Lysobacter auxotrophicus
KEGG pathway laux04148
Class: Cellular Processes > Transport and catabolism
